# Protein biosynthesis > organelle machinery > mitochondrial ribosome > large ribosomal subunit proteome > component mtRPL24

Organism: Carpinus fangiana
Source: MapMan bin assignment (PLAZA 5.0)

Genes assigned to this bin (1):
- Cfa006171

Identifier: 17.7.1.1.23
Parent bin: Protein biosynthesis > organelle machinery > mitochondrial ribosome > large ribosomal subunit proteome
